# Cell wall organisation > hemicellulose > heteromannan > biosynthesis > mannan synthase activities

Organism: Solanum lycopersicum
Source: MapMan bin assignment (PLAZA 5.0)

Cell wall organisation > hemicellulose > heteromannan > biosynthesis > mannan synthase activities > mannan synthase (CSLA) (6):
- LOC101267312 (glucomannan 4-beta-mannosyltransferase 9-like)
- LOC101253644 (glucomannan 4-beta-mannosyltransferase 9)
- LOC101262342 (glucomannan 4-beta-mannosyltransferase 1-like)
- LOC101245618 (glucomannan 4-beta-mannosyltransferase 2)
- LOC101264271 (glucomannan 4-beta-mannosyltransferase 9)
- LOC101246437 (glucomannan 4-beta-mannosyltransferase 2-like)

Cell wall organisation > hemicellulose > heteromannan > biosynthesis > mannan synthase activities > mannan synthase (CSLD) (7):
LOC101243911, LOC101247596, LOC101249747, LOC101249758, LOC101254142, LOC101261522, LOC101262856

Identifier: 21.2.3.1.1
Parent bin: Cell wall organisation > hemicellulose > heteromannan > biosynthesis
Child terms with annotated genes: Cell wall organisation > hemicellulose > heteromannan > biosynthesis > mannan synthase activities > mannan synthase (CSLA) (6); Cell wall organisation > hemicellulose > heteromannan > biosynthesis > mannan synthase activities > mannan synthase (CSLD) (7)
